# External stimuli response > pathogen > defense mechanisms > systemic acquired resistance (SAR) > regulatory protein (SNI1)

Organism: Cardamine hirsuta
Source: MapMan bin assignment (PLAZA 5.0)

Genes assigned to this bin (1):
- CARHR225290

Identifier: 26.9.3.1.3
Parent bin: External stimuli response > pathogen > defense mechanisms > systemic acquired resistance (SAR)
